A0A8I6AGT0
Organism: Rattus norvegicus (translated from human by orthology)
Identifier: A0A8I6AGT0

Regulation collected from pathway and interaction resources:
A0A0G2JSI8 regulates transcription of A0A8I6AGT0 [HTRIdb; PMID 20610535]
Binding partners, no direction known: Ergic3 [HINT, HuRI, IntAct; PMID 31142615, 32296183]; Ldlrad1 [HuRI, IntAct; PMID 25416956, 31515488, 32296183]